Organism: Paraburkholderia eburnea. Proteins placed by automatic annotation (unreviewed entries).

Other members. Genes: B0G62_11810 (A0A2S4LYJ3)

Pathway: 4-hydroxyphenylacetate degradation (aromatic compound metabolism) in Paraburkholderia eburnea.
